Organism: Ananas comosus
Source: MapMan bin assignment (PLAZA 5.0)

Genes assigned to this bin (1):
- Aco023693

MapMan bin: RNA biosynthesis > RNA polymerase II-dependent transcription > transcription co-activation > MEDIATOR complex > head module > component MED20
Identifier: 15.3.4.4.1.7
Parent bin: RNA biosynthesis > RNA polymerase II-dependent transcription > transcription co-activation > MEDIATOR complex > head module
